2-deoxy-D-ribose 1-phosphate degradation in Anaerobacillus isosaccharinicus

Class: Carbohydrate degradation. Proteins placed by automatic annotation (unreviewed entries).

Sub-pathway: D-glyceraldehyde 3-phosphate and acetaldehyde from 2-deoxy-alpha-D-ribose 1-phosphate
Step 2 of 2: deoxyribose-phosphate aldolase (EC 4.1.2.4). Genes: deoC (AWH56_000395, A0A1S2LR67)
  2-deoxy-D-ribose 5-phosphate = D-glyceraldehyde 3-phosphate + acetaldehyde [RHEA:12821]
